A KEGG organism pathway
Organism: Bacillus aquiflavi (Prokaryotes > Bacteria > Bacilli > Bacillus)
Genes are placed on KEGG's reference pathway by orthology. The organism may not use every step.
Only part of this genome's gene assignments is listed here.

## Reaction sequence 1
1. Uracil <=> 5,6-Dihydrouracil. 5,6-Dihydrouracil + NAD+ <=> Uracil + NADH + H+ (R00977, EC 1.3.1.1). Catalysed by dihydropyrimidine dehydrogenase (NAD+) subunit PreT: K6959_02545.
2. 5,6-Dihydrouracil <=> 3-Ureidopropionate. 5,6-Dihydrouracil + H2O <=> 3-Ureidopropionate (R02269, EC 3.5.2.2). Catalysed by dihydropyrimidinase: hydA (K6959_02555).
3. 3-Ureidopropionate <=> beta-Alanine. 3-Ureidopropionate + H2O <=> beta-Alanine + CO2 + Ammonia (R00905, EC 3.5.1.6). Catalysed by beta-ureidopropionase: K6959_02540; beta-ureidopropionase / N-carbamoyl-L-amino-acid hydrolase: K6959_18330.
4. New starting compound: Thymine => (R)-5,6-Dihydrothymine. (R)-5,6-Dihydrothymine + NAD+ <=> Thymine + NADH + H+ (R11026, EC 1.3.1.1). Catalysed by dihydropyrimidine dehydrogenase (NAD+) subunit PreT: K6959_02545.
5. (R)-5,6-Dihydrothymine => (R)-3-Ureidoisobutyrate. (R)-5,6-Dihydrothymine + H2O <=> (R)-3-Ureidoisobutyrate (R03055, EC 3.5.2.2). Catalysed by dihydropyrimidinase: hydA.
6. (R)-3-Ureidoisobutyrate => (R)-3-Amino-2-methylpropanoate. (R)-3-Ureidoisobutyrate + H2O <=> (R)-3-Amino-2-methylpropanoate + CO2 + Ammonia (R04666, EC 3.5.1.6). Catalysed by beta-ureidopropionase: K6959_02540; beta-ureidopropionase / N-carbamoyl-L-amino-acid hydrolase: K6959_18330.

## Further reactions
  Propanoyl-CoA <=> Propenoyl-CoA. Electron-transferring flavoprotein + Propanoyl-CoA <=> Reduced electron-transferring flavoprotein + Propenoyl-CoA (R04432, EC 1.3.8.1). Catalysed by butyryl-CoA dehydrogenase: K6959_15335.
  3-Oxopropanoate => Acetyl-CoA. 3-Oxopropanoate + CoA + NAD+ <=> Acetyl-CoA + CO2 + NADH + H+ (R00705, EC 1.2.1.18, 1.2.1.27). Catalysed by malonate-semialdehyde dehydrogenase (acetylating) / methylmalonate-semialdehyde dehydrogenase: K6959_02595.
  3-Oxopropanoate => Acetyl-CoA. 3-Oxopropanoate + CoA + NADP+ <=> Acetyl-CoA + CO2 + NADPH + H+ (R00706, EC 1.2.1.18). Catalysed by malonate-semialdehyde dehydrogenase (acetylating) / methylmalonate-semialdehyde dehydrogenase: K6959_02595.
  beta-Alanine <=> 3-Oxopropanoate. beta-Alanine + 2-Oxoglutarate <=> 3-Oxopropanoate + L-Glutamate (R00908, EC 2.6.1.19). Catalysed by 4-aminobutyrate aminotransferase / (S)-3-amino-2-methylpropionate transaminase / 5-aminovalerate transaminase: gabT (K6959_09495).
  beta-Alanine => Pantothenate. ATP + (R)-Pantoate + beta-Alanine <=> AMP + Diphosphate + Pantothenate (R02473, EC 6.3.2.1). Catalysed by pantoate--beta-alanine ligase: panC (K6959_09765).
  L-Aspartate => beta-Alanine. L-Aspartate <=> beta-Alanine + CO2 (R00489, EC 4.1.1.11). Catalysed by aspartate 1-decarboxylase: K6959_08130, panD (K6959_09760).
  3-Aminopropanal => beta-Alanine. 3-Aminopropanal + NAD+ + H2O <=> beta-Alanine + NADH + H+ (R00904, EC 1.2.1.3). Catalysed by aldehyde dehydrogenase (NAD+): K6959_07155, K6959_12375, K6959_14280.
  4-Aminobutyraldehyde => 4-Aminobutanoate. 4-Aminobutyraldehyde + NAD+ + H2O <=> 4-Aminobutanoate + NADH + H+ (R02549, EC 1.2.1.3). Catalysed by aldehyde dehydrogenase (NAD+): K6959_07155, K6959_12375, K6959_14280.

This pathway is beta-Alanine metabolism - Bacillus aquiflavi.
KEGG pathway baqu00410
Class: Metabolism > Metabolism of other amino acids
